Glycogen biosynthesis in Jaminaea rosea

Class: Glycan biosynthesis. Proteins placed by automatic annotation (unreviewed entries).

Member: glycogen(starch) synthase (EC 2.4.1.11). Genes: BDZ90DRAFT_230223 (A0A316UVM2)
  [(1->4)-alpha-D-glucosyl](n) + UDP-alpha-D-glucose = [(1->4)-alpha-D-glucosyl](n+1) + UDP + H(+) [RHEA:18549]
Other members. Genes: BDZ90DRAFT_270388 (A0A316UW44)
